CTP biosynthesis via de novo pathway in Haloarcula taiwanensis

Class: Pyrimidine metabolism. Proteins placed by automatic annotation (unreviewed entries).

Sub-pathway: UDP from UMP (UMPK route)
Step 1 of 1: UMP kinase (EC 2.7.4.22). Genes: pyrH (BVU17_02010, A0A2H4ZV52)
  UMP + ATP = UDP + ADP [RHEA:24400]

Sub-pathway: CTP from UDP
Step 2 of 2: CTP synthase (glutamine hydrolyzing) (EC 6.3.4.2). Genes: pyrG (BVU17_03410, A0A2H4ZVV3)
  UTP + L-glutamine + ATP + H2O = CTP + L-glutamate + ADP + phosphate + 2 H(+) [RHEA:26426]
  UTP + NH4(+) + ATP = CTP + ADP + phosphate + 2 H(+) [RHEA:16597]
  L-glutamine + H2O = L-glutamate + NH4(+) [RHEA:15889]
